LPS lipid A biosynthesis in Dissulfuribacter thermophilus

Class: Bacterial outer membrane biogenesis. Proteins placed by automatic annotation (unreviewed entries).

Member: UDP-3-O-(3-hydroxymyristoyl)glucosamine N-acyltransferase (EC 2.3.1.191). Genes: lpxD (DBT_1703, A0A1B9F4Q0)
  a UDP-3-O-[(3R)-3-hydroxyacyl]-alpha-D-glucosamine + a (3R)-hydroxyacyl-[ACP] = a UDP-2-N,3-O-bis[(3R)-3-hydroxyacyl]-alpha-D-glucosamine + holo-[ACP] + H(+) [RHEA:53836]
Member: lipid-A-disaccharide synthase (EC 2.4.1.182). Genes: lpxB (DBT_1698, A0A1B9F4X1)
  a lipid X + a UDP-2-N,3-O-bis[(3R)-3-hydroxyacyl]-alpha-D-glucosamine = a lipid A disaccharide + UDP + H(+) [RHEA:67828]
